A KEGG organism pathway
Organism: Orrella daihaiensis (Prokaryotes > Bacteria > Betaproteobacteria > Orrella)
Projected from a reference pathway through KEGG orthologs, so not all of it need apply to this organism.
Only part of this genome's gene assignments is listed here.

## Genes
* rnc (DHf2319_08860): ribonuclease III [K03685; EC 3.1.26.3]
* orn (DHf2319_04685): oligoribonuclease [K13288; EC 3.1.-.-]

The pathway described above: Ribosome biogenesis in eukaryotes - Orrella daihaiensis
KEGG pathway odh03008
Class: Genetic Information Processing > Translation

Ribosomes are the cellular factories responsible for making proteins. In eukaryotes, ribosome biogenesis involves the production and correct assembly of four rRNAs and about 80 ribosomal proteins. It requires hundreds of factors not present in the mature particle. In the absence of these proteins, ribosome biogenesis is stalled and cell growth is terminated even under optimal growth conditions. The primary pre-rRNA transcript is assembled into the 90S pre-ribosome, which contains both 40S and 60S assembly factors. Within this complex, the pre-rRNA is cleaved. pre-60S ribosomes are subjected to several sequential processing steps in the nucleoplasm involving numerous assembly intermediates before it is exported to the cytoplasm and matured into the 60S ribosomal subunit. The pre-40S ribosome is matured to the small ribosomal subunit in the cytoplasm by cleavage.
